CDP-diacylglycerol biosynthesis in Rhodovulum euryhalinum

Class: Phospholipid metabolism. Proteins placed by automatic annotation (unreviewed entries).

Sub-pathway: CDP-diacylglycerol from sn-glycerol 3-phosphate
Step 3 of 3: phosphatidate cytidylyltransferase (EC 2.7.7.41). Genes: EV655_11364 (A0A4R2KIF2)
  a 1,2-diacyl-sn-glycero-3-phosphate + CTP + H(+) = a CDP-1,2-diacyl-sn-glycerol + diphosphate [RHEA:16229]
